Metabolic network seed_Seed190650_1 of Caulobacter vibrioides (strain ATCC 19089 / CIP 103742 / CB 15) (Caulobacter crescentus): one group of reactions.

- L-Proline:NADP+ 5-oxidoreductase (rxn00931): L-proline + NADP(+) <=> (S)-1-pyrroline-5-carboxylate + NADPH + 2 H(+) [cytoplasm]. Genes: peg.493
- L-Proline:NAD+ 5-oxidoreductase (rxn00929): L-proline + NAD(+) <=> NADH + (S)-1-pyrroline-5-carboxylate + 2 H(+) [cytoplasm]. Genes: peg.493
- 5-methyltetrahydrofolate:NAD+ oxidoreductase (rxn04954): NADH + (6R)-5,10-methylene-5,6,7,8-tetrahydrofolate + H(+) <=> (6S)-5-methyl-5,6,7,8-tetrahydrofolate + NAD(+) [cytoplasm]. Genes: peg.2123
- 5-methyltetrahydrofolate:NADP+ oxidoreductase (rxn00910): (6R)-5,10-methylene-5,6,7,8-tetrahydrofolate + NADPH + H(+) <=> (6S)-5-methyl-5,6,7,8-tetrahydrofolate + NADP(+) [cytoplasm]. Genes: peg.2123
- trans-4-Hydroxy-L-proline:(acceptor) oxidoreductase (rxn02359): FADH2 + 3 H(+) + (3R,5S)-1-pyrroline-3-hydroxy-5-carboxylate <=> FAD + trans-4-hydroxy-L-proline [cytoplasm]. Genes: peg.801
- 5,6,7,8-tetrahydrobiopterin:NAD+ oxidoreductase (rxn01313): NADH + H(+) + (6R)-L-erythro-6,7-dihydrobiopterin <=> (6R)-L-erythro-5,6,7,8-tetrahydrobiopterin + NAD(+) [cytoplasm]. Genes: peg.1442
- 5,6,7,8-tetrahydrobiopterin:NADP+ oxidoreductase (rxn01314): (6R)-L-erythro-5,6,7,8-tetrahydrobiopterin + NADP(+) <=> NADPH + H(+) + (6R)-L-erythro-6,7-dihydrobiopterin [cytoplasm]. Genes: peg.1442
- 5,10-methylenetetrahydrofolate:NADP+ oxidoreductase (rxn00907): (6R)-5,10-methylene-5,6,7,8-tetrahydrofolate + NADP(+) <=> (6R)-5,10-methenyltetrahydrofolate + NADPH [cytoplasm]. Genes: peg.1211
- 5,6,7,8-tetrahydrofolate:NADP+ oxidoreductase (rxn00686): (6S)-5,6,7,8-tetrahydrofolate + NADP(+) <=> NADPH + H(+) + 7,8-dihydrofolate [cytoplasm]. Genes: peg.2109 or peg.416
- Proline dehydrogenase (rxn09188): FADH2 + (S)-1-pyrroline-5-carboxylate + 3 H(+) <=> L-proline + FAD [cytoplasm]. Genes: peg.801
- dihydrofolate:NADP+ oxidoreductase (rxn01602): NADP(+) + 7,8-dihydrofolate <=> NADPH + H(+) + folate [cytoplasm]. Genes: peg.2109 or peg.416

Group: Oxidoreductases: acting on the CH-NH group of donors (EC 1.5)
